Organism: Umezawaea tangerina. Proteins placed by automatic annotation (unreviewed entries).

Sub-pathway: L-leucine from 3-methyl-2-oxobutanoate
Step 1 of 4: 2-isopropylmalate synthase (EC 2.3.3.13). Genes: leuA (CLV43_101408, A0A2T0TKT2)
  3-methyl-2-oxobutanoate + acetyl-CoA + H2O = (2S)-2-isopropylmalate + CoA + H(+) [RHEA:21524]
Step 2 of 4: 3-isopropylmalate dehydratase (EC 4.2.1.33). Genes: CLV43_111291 (A0A2T0SU28), CLV43_111292 (A0A2T0SU44), leuD (CLV43_104593, A0A2T0TAS9), leuC (CLV43_104594, A0A2T0TAU6)
  (2R,3S)-3-isopropylmalate = (2S)-2-isopropylmalate [RHEA:32287]
Step 3 of 4: 3-isopropylmalate dehydrogenase (EC 1.1.1.85). Genes: leuB (CLV43_104609, A0A2T0TAS5)
  (2R,3S)-3-isopropylmalate + NAD(+) = 4-methyl-2-oxopentanoate + CO2 + NADH [RHEA:32271]
Step 4 of 4: branched-chain-amino-acid transaminase (EC 2.6.1.42). Genes: CLV43_11882 (A0A2T0SKX5)
  L-leucine + 2-oxoglutarate = 4-methyl-2-oxopentanoate + L-glutamate [RHEA:18321]
  L-isoleucine + 2-oxoglutarate = (S)-3-methyl-2-oxopentanoate + L-glutamate [RHEA:24801]
  L-valine + 2-oxoglutarate = 3-methyl-2-oxobutanoate + L-glutamate [RHEA:24813]

Pathway: L-leucine biosynthesis (amino-acid biosynthesis) in Umezawaea tangerina.
